Pathway: Nitrogen metabolism - Hungatella hathewayi
KEGG pathway hhj00910
Organism: Hungatella hathewayi (Prokaryotes > Bacteria > Clostridia > Hungatella)
Projected from a reference pathway through KEGG orthologs, so not all of it need apply to this organism.
Class: Metabolism > Energy metabolism

Reactions:
- Carbamoyl phosphate => Carbamate. ATP + Carbamate <=> ADP + Carbamoyl phosphate (R01395, EC 2.7.2.2). Catalysed by carbamate kinase: arcC (NQ487_08090), NQ487_20855.
- Ammonia => L-Glutamine. ATP + L-Glutamate + Ammonia <=> ADP + Orthophosphate + L-Glutamine (R00253, EC 6.3.1.2). Catalysed by glutamine synthetase: NQ487_03845, glnA (NQ487_10340), glnA (NQ487_13310).
- L-Glutamate <=> Ammonia. L-Glutamate + NADP+ + H2O <=> 2-Oxoglutarate + Ammonia + NADPH + H+ (R00248, EC 1.4.1.13, 1.4.1.4). Catalysed by glutamate dehydrogenase (NADP+): gdhA (NQ487_31525); glutamate synthase (NADPH) large chain: gltB (NQ487_11705); glutamate synthase (NADPH) small chain: gltA (NQ487_08785), NQ487_11710, NQ487_25250.
- L-Glutamine => L-Glutamate. 2 L-Glutamate + NADP+ <=> L-Glutamine + 2-Oxoglutarate + NADPH + H+ (R00114, EC 1.4.1.13). Catalysed by glutamate synthase (NADPH) large chain: gltB; glutamate synthase (NADPH) small chain: gltA, NQ487_11710, NQ487_25250.
- CO2 => HCO3-. HCO3- + H+ <=> CO2 + H2O (R10092, EC 4.2.1.1). Catalysed by carbonic anhydrase: NQ487_10010.
- Hydroxylamine => Ammonia. Ammonia + NAD+ + H2O <=> Hydroxylamine + NADH + H+ (R00143, EC 1.7.99.1). Catalysed by hydroxylamine reductase: hcp (NQ487_08480).
- 2-Nitropropane => Nitrite. Ethylnitronate + Oxygen + Reduced FMN <=> Acetaldehyde + Nitrite + FMN + H2O (R00025, EC 1.13.12.16). Catalysed by nitronate monooxygenase: NQ487_00275.
- Nitrile => Ammonia. Nitrile + 2 H2O <=> Carboxylate + Ammonia (R00540, EC 3.5.5.1). Catalysed by nitrilase: NQ487_28675.
